Receptor: NECTIN1
Organism: Bos taurus

Ligands in cell-cell communication lists:
CADM3: listed by ConnectomeDB2025; inferred from the human pair; PMID 15741237
CD96 (T-cell surface protein tactile): listed by ConnectomeDB2025; inferred from the human pair; PMID 30759143
NECTIN1: listed by ConnectomeDB2025; inferred from the human pair; PMID 12011057
NECTIN3: listed by ConnectomeDB2025; inferred from the human pair; PMID 11544254, 12011057
NECTIN4 (Nectin-4): listed by ConnectomeDB2025; inferred from the human pair; PMID 11544254, 12011057